Protein export - Thiorhodovibrio winogradskyi
KEGG pathway twg03060
Organism: Thiorhodovibrio winogradskyi (Prokaryotes > Bacteria > other Gammaproteobacteria > Thiorhodovibrio)
The steps and any description are KEGG's general ones. This genome's genes are matched to them by orthology.
Class: Genetic Information Processing > Folding, sorting and degradation

Genes
* Thiowin_01723: preprotein translocase subunit SecY [K03076]
* secE (Thiowin_01688): Preprotein translocase subunit SecE [K03073]
* secG (Thiowin_01865): Preprotein translocase band 1 subunit [K03075]
* Thiowin_00552: preprotein translocase subunit SecD [K03072]
* Thiowin_00553: preprotein translocase subunit SecF [K03074]
* Thiowin_00551: preprotein translocase subunit YajC [K03210]
* yidC (Thiowin_05109): Oxa1Ec [K03217]
* Thiowin_00997: preprotein translocase subunit SecA [K03070; EC 7.4.2.8]
* Thiowin_04702: preprotein translocase subunit SecA [K03070; EC 7.4.2.8]
* secB (Thiowin_04778): Protein-export protein SecB [K03071]
* ffh (Thiowin_02996): p48 [K03106; EC 3.6.5.4]
* Thiowin_04846: Bacteria_small_SRP [K01983]
* ftsY (Thiowin_04595): Signal recognition particle receptor FtsY [K03110]
* tatA (Thiowin_00749): Sec-independent protein translocase protein TatA [K03116]
* tatB (Thiowin_00748): Sec-independent protein translocase protein TatB [K03117]
* tatC (Thiowin_00747): Sec-independent protein translocase protein TatC [K03118]
* lepB (Thiowin_02224): Signal peptidase I [K03100; EC 3.4.21.89]
* lspA (Thiowin_00771): Lipoprotein signal peptidase [K03101; EC 3.4.23.36]
